FMN biosynthesis in Struthidea cinerea

Class: Cofactor biosynthesis. Proteins placed by automatic annotation (unreviewed entries).

Sub-pathway: FMN from riboflavin (ATP route)
Step 1 of 1: riboflavin kinase (EC 2.7.1.26). Genes: Rfk (STRCIN_R12938, A0A7K8F8A2)
  riboflavin + ATP = FMN + ADP + H(+) [RHEA:14357]
